# Cell cycle organisation > mitosis and meiosis > meiotic recombination > meiotic crossover > class II interference-insensitive crossover pathway > MUS81-dependent pathway > MUS81-EME1 Holliday junction cleavage heterodimer > component EME1

Organism: Hordeum vulgare
Source: MapMan bin assignment (PLAZA 5.0)

Genes assigned to this bin (2):
- Horvu_MOREX_2H01G708400
- Horvu_MOREX_2H01G708600

Identifier: 13.3.5.5.2.1.1.2
Parent bin: Cell cycle organisation > mitosis and meiosis > meiotic recombination > meiotic crossover > class II interference-insensitive crossover pathway > MUS81-dependent pathway > MUS81-EME1 Holliday junction cleavage heterodimer
